DNA replication in Pedobacter duraquae

Class: Genetic information processing. Proteins placed by automatic annotation (unreviewed entries).

Member: ribonucleoside-diphosphate reductase (EC 1.17.4.1). Genes: CLV32_2934 (A0A4R6IIR9), CLV32_2933 (A0A4R6IIS1)
  a 2'-deoxyribonucleoside 5'-diphosphate + [thioredoxin]-disulfide + H2O = a ribonucleoside 5'-diphosphate + [thioredoxin]-dithiol [RHEA:23252]
